Methylglyoxal degradation in Strongyloides venezuelensis

Class: Secondary metabolite metabolism. Proteins placed by automatic annotation (unreviewed entries).

Other members. Genes: A0A0K0F510
